Organism: Salvia bowleyana
Source: MapMan bin assignment (PLAZA 5.0)

Genes assigned to this bin (2):
- SalBow6G4596
- SalBow6G3158

MapMan bin: RNA biosynthesis > RNA polymerase II-dependent transcription > transcription co-activation > SAGA complex > HAT histone acetyltransferase module > component ADA3
Identifier: 15.3.4.3.1.3
Parent bin: RNA biosynthesis > RNA polymerase II-dependent transcription > transcription co-activation > SAGA complex > HAT histone acetyltransferase module
